Organism: Microlunatus flavus. Proteins placed by automatic annotation (unreviewed entries).

Sub-pathway: 1-deoxy-D-xylulose 5-phosphate from D-glyceraldehyde 3-phosphate and pyruvate
Step 1 of 1: 1-deoxy-D-xylulose-5-phosphate synthase (EC 2.2.1.7). Genes: dxs (SAMN05421756_11510, A0A1H9NHK7)
  D-glyceraldehyde 3-phosphate + pyruvate + H(+) = 1-deoxy-D-xylulose 5-phosphate + CO2 [RHEA:12605]

Pathway: 1-deoxy-D-xylulose 5-phosphate biosynthesis (metabolic intermediate biosynthesis) in Microlunatus flavus.
